One subsystem of 9597 (GEMsforTrophicLevels), a genome-scale metabolic model of Pan paniscus: 33 reactions and 15 genes.

reaction | equation | compartment | EC | gene rule | PMID
Steryl-Sulfatase | H2O + sulfoglycolithocholate -> glycolithocholate + H+ + sulfate | cytosol | 3.1.6.2 | STS | 1606923, 10049998
HMR_1848 | AMP + choloyl-CoA + PPi <-> ATP + cholate + CoA | endoplasmic reticulum | 6.2.1.7 | SLC27A5 or SLC27A2 | 10749848, 10884298, 438652
HMR_1875 | cholate [extracellular] + GSH [cytosol] + HCO3- [cytosol] <-> cholate [cytosol] + GSH [extracellular] + HCO3- [extracellular] | several | - | SLCO1A2 or SLC7A9 | 11076394, 11076396, 14579113
HMR_1880 | cholate [extracellular] + glutathionyl-leukotriene C4 [cytosol] + HCO3- [cytosol] <-> cholate [cytosol] + glutathionyl-leukotriene C4 [extracellular] + HCO3- [extracellular] | several | - | SLCO1A2 or SLC7A9 | 11076394, 11076396, 14579113
HMR_1881 | cholate [extracellular] + HCO3- [cytosol] + S-glutathionyl-2-4-dinitrobenzene [cytosol] <-> cholate [cytosol] + HCO3- [extracellular] + S-glutathionyl-2-4-dinitrobenzene [extracellular] | several | - | SLCO1A2 or SLC7A9 | 11076394, 11076396, 14579113
HMR_1882 | cholate [extracellular] + HCO3- [cytosol] + S-glutathionyl-ethacrynic acid [cytosol] <-> cholate [cytosol] + HCO3- [extracellular] + S-glutathionyl-ethacrynic acid [extracellular] | several | - | SLCO1A2 or SLC7A9 | 11076394, 11076396, 14579113
HMR_1876 | glycocholate [extracellular] + GSH [cytosol] + HCO3- [cytosol] <-> glycocholate [cytosol] + GSH [extracellular] + HCO3- [extracellular] | several | - | SLCO1A2 or SLC7A9 | 11076394, 11076396, 14579113
HMR_1868 | ATP [cytosol] + glycocholate [cytosol] + H2O [cytosol] -> ADP [cytosol] + glycocholate [extracellular] + H+ [cytosol] + Pi [cytosol] | several | - | ABCC4 or SLC51A or SLC51B or ABCB11 or ABCC3 or ABCC11 | 12663868, 17404808, 11076396
HMR_1862 | glycocholate [extracellular] + Na+ [extracellular] -> glycocholate [cytosol] + Na+ [cytosol] | several | - | SLC10A2 or SLC10A1 | 15297262
HMR_1883 | glutathionyl-leukotriene C4 [cytosol] + glycocholate [extracellular] + HCO3- [cytosol] <-> glutathionyl-leukotriene C4 [extracellular] + glycocholate [cytosol] + HCO3- [extracellular] | several | - | SLCO1A2 or SLC7A9 | 11076394, 11076396, 14579113
HMR_1886 | chenodiol [extracellular] + glutathionyl-leukotriene C4 [cytosol] + HCO3- [cytosol] <-> chenodiol [cytosol] + glutathionyl-leukotriene C4 [extracellular] + HCO3- [extracellular] | several | - | SLCO1A2 or SLC7A9 | 11076394, 11076396, 14579113
HMR_1853 | ATP [cytosol] + chenodiol [cytosol] + H2O [cytosol] -> ADP [cytosol] + chenodiol [extracellular] + H+ [cytosol] + Pi [cytosol] | several | - | ABCC1 or ABCC2 | 14716480, 15209530, 15297262
HMR_1864 | chenodiol [extracellular] + 2 Na+ [extracellular] -> chenodiol [cytosol] + 2 Na+ [cytosol] | several | - | SLC10A2 or SLC10A1 | 11076396, 11819755, 17404808, 6384004
HMR_1887 | chenodiol [extracellular] + HCO3- [cytosol] + S-glutathionyl-2-4-dinitrobenzene [cytosol] <-> chenodiol [cytosol] + HCO3- [extracellular] + S-glutathionyl-2-4-dinitrobenzene [extracellular] | several | - | SLCO1A2 or SLC7A9 | 11076394, 11076396, 14579113
HMR_1888 | chenodiol [extracellular] + HCO3- [cytosol] + S-glutathionyl-ethacrynic acid [cytosol] <-> chenodiol [cytosol] + HCO3- [extracellular] + S-glutathionyl-ethacrynic acid [extracellular] | several | - | SLCO1A2 or SLC7A9 | 11076394, 11076396, 14579113
HMR_1877 | GSH [cytosol] + HCO3- [cytosol] + taurocholate [extracellular] <-> GSH [extracellular] + HCO3- [extracellular] + taurocholate [cytosol] | several | - | SLCO1A2 or SLC7A9 | 11076394, 11076396, 14579113
HMR_1879 | GSH [cytosol] + HCO3- [cytosol] + taurochenodeoxycholate [extracellular] <-> GSH [extracellular] + HCO3- [extracellular] + taurochenodeoxycholate [cytosol] | several | - | SLCO1A2 or SLC7A9 | 11076394, 11076396, 14579113
HMR_1884 | glycocholate [extracellular] + HCO3- [cytosol] + S-glutathionyl-2-4-dinitrobenzene [cytosol] <-> glycocholate [cytosol] + HCO3- [extracellular] + S-glutathionyl-2-4-dinitrobenzene [extracellular] | several | - | SLCO1A2 or SLC7A9 | 11076394, 11076396, 14579113
HMR_1885 | glycocholate [extracellular] + HCO3- [cytosol] + S-glutathionyl-ethacrynic acid [cytosol] <-> glycocholate [cytosol] + HCO3- [extracellular] + S-glutathionyl-ethacrynic acid [extracellular] | several | - | SLCO1A2 or SLC7A9 | 11076394, 11076396, 14579113
HMR_1889 | glutathionyl-leukotriene C4 [cytosol] + HCO3- [cytosol] + taurocholate [extracellular] <-> glutathionyl-leukotriene C4 [extracellular] + HCO3- [extracellular] + taurocholate [cytosol] | several | - | SLCO1A2 or SLC7A9 | 11076394, 11076396, 14579113
HMR_1892 | glutathionyl-leukotriene C4 [cytosol] + HCO3- [cytosol] + taurochenodeoxycholate [extracellular] <-> glutathionyl-leukotriene C4 [extracellular] + HCO3- [extracellular] + taurochenodeoxycholate [cytosol] | several | - | SLCO1A2 or SLC7A9 | 11076394, 11076396, 14579113
HMR_1890 | HCO3- [cytosol] + S-glutathionyl-2-4-dinitrobenzene [cytosol] + taurocholate [extracellular] <-> HCO3- [extracellular] + S-glutathionyl-2-4-dinitrobenzene [extracellular] + taurocholate [cytosol] | several | - | SLCO1A2 or SLC7A9 | 11076394, 11076396, 14579113
HMR_1891 | HCO3- [cytosol] + S-glutathionyl-ethacrynic acid [cytosol] + taurocholate [extracellular] <-> HCO3- [extracellular] + S-glutathionyl-ethacrynic acid [extracellular] + taurocholate [cytosol] | several | - | SLCO1A2 or SLC7A9 | 11076394, 11076396, 14579113
HMR_1893 | HCO3- [cytosol] + S-glutathionyl-2-4-dinitrobenzene [cytosol] + taurochenodeoxycholate [extracellular] <-> HCO3- [extracellular] + S-glutathionyl-2-4-dinitrobenzene [extracellular] + taurochenodeoxycholate [cytosol] | several | - | SLCO1A2 or SLC7A9 | 11076394, 11076396, 14579113
HMR_1894 | HCO3- [cytosol] + S-glutathionyl-ethacrynic acid [cytosol] + taurochenodeoxycholate [extracellular] <-> HCO3- [extracellular] + S-glutathionyl-ethacrynic acid [extracellular] + taurochenodeoxycholate [cytosol] | several | - | SLCO1A2 or SLC7A9 | 11076394, 11076396, 14579113
HMR_1872 | ATP [cytosol] + H2O [cytosol] + taurochenodeoxycholate [cytosol] -> ADP [cytosol] + H+ [cytosol] + Pi [cytosol] + taurochenodeoxycholate [extracellular] | several | - | ABCC4 or ABCC1 or SLC51A or SLC51B or ABCB11 or ABCC3 | 12663868, 17404808, 11076396
HMR_1866 | 2 Na+ [extracellular] + taurochenodeoxycholate [extracellular] -> 2 Na+ [cytosol] + taurochenodeoxycholate [cytosol] | several | - | SLC10A2 or SLC10A1 | 11076396, 11819755, 17404808, 6384004
HMR_1870 | ATP [cytosol] + H2O [cytosol] + taurocholate [cytosol] -> ADP [cytosol] + H+ [cytosol] + Pi [cytosol] + taurocholate [extracellular] | several | - | ABCC4 or SLC51A or SLC51B or ABCB11 or ABCC3 or ABCC11 | 12663868, 17404808, 11076396
HMR_1865 | 2 Na+ [extracellular] + taurocholate [extracellular] -> 2 Na+ [cytosol] + taurocholate [cytosol] | several | - | SLC10A2 or SLC10A1 | 11076396, 11819755, 17404808, 6384004
HMR_1863 | glycocholate [extracellular] + 2 Na+ [extracellular] -> glycocholate [cytosol] + 2 Na+ [cytosol] | several | - | SLC10A2 or SLC10A1 | 11076396, 11819755, 17404808, 6384004
HMR_1896 | ATP [cytosol] + bilirubin-bisglucuronoside [cytosol] + H2O [cytosol] -> ADP [cytosol] + bilirubin-bisglucuronoside [extracellular] + H+ [cytosol] + Pi [cytosol] | several | - | ABCC1 or ABCC3 or ABCC2 | 16983557, 16847695
HMR_1867 | glycochenodeoxycholate [extracellular] + 2 Na+ [extracellular] -> glycochenodeoxycholate [cytosol] + 2 Na+ [cytosol] | several | - | SLC10A2 or SLC10A1 | 11076396, 11819755, 17404808, 6384004
HMR_1874 | ATP [cytosol] + glycochenodeoxycholate [cytosol] + H2O [cytosol] -> ADP [cytosol] + glycochenodeoxycholate [extracellular] + H+ [cytosol] + Pi [cytosol] | several | - | ABCC4 or SLC51A or SLC51B or ABCB11 or ABCC3 | 12663868, 17404808, 11076396

Genes: STS, SLC27A5, SLC27A2, ABCC1, ABCC2, SLC10A2, SLC10A1, ABCC4, SLC51A, SLC51B, ABCB11, ABCC3, ABCC11, SLCO1A2, SLC7A9

Subsystem: Bile acid recycling